Biosynthesis of ansamycins - Streptomyces griseoaurantiacus
KEGG pathway sgrs01051
Organism: Streptomyces griseoaurantiacus (Prokaryotes > Bacteria > Actinomycetota > Streptomyces)
The steps and any description are KEGG's general ones. This genome's genes are matched to them by orthology.
Only part of this genome's gene assignments is listed here.
Class: Metabolism > Metabolism of terpenoids and polyketides

Reactions
- Aminofructose 6-phosphate => Iminoerythrose 4-phosphate. Aminofructose 6-phosphate + D-Ribose 5-phosphate <=> Iminoerythrose 4-phosphate + Sedoheptulose 7-phosphate (R06590, EC 2.2.1.1). Catalysed by transketolase: V9K83_05600.
